MapMan bin: Lipid metabolism > phytosterol biosynthesis > plant sterol pathway > obtusifoliol 14-alpha demethylase
Species: Capsicum annuum
Database: MapMan bin assignment (PLAZA 5.0)
Identifier: 5.5.1.2
Parent bin: Lipid metabolism > phytosterol biosynthesis > plant sterol pathway

Genes assigned to this bin (1):
- CAN.G282.74
